Porphyrin metabolism - Oncorhynchus masou masou (cherry salmon)
KEGG pathway omm00860
Organism: Oncorhynchus masou masou (cherry salmon) (Eukaryotes > Animals > Fishes > other Teleostei)
Derived from the reference map by orthology, which does not show that the pathway is active here.
Class: Metabolism > Metabolism of cofactors and vitamins

[Heme biosynthesis, animals and fungi, glycine => heme (module M00868, complete in this genome)]
1) Glycine => 5-Aminolevulinate. Succinyl-CoA + Glycine <=> 5-Aminolevulinate + CoA + CO2 (R00830, EC 2.3.1.37). Catalysed by 5-aminolevulinate synthase: alas2 (135504465), 135527987, 135540435, 135541297.
2) 5-Aminolevulinate => Porphobilinogen. 2 5-Aminolevulinate <=> Porphobilinogen + 2 H2O (R00036, EC 4.2.1.24). Catalysed by porphobilinogen synthase: 135518002, 135544488.
3) Porphobilinogen => Hydroxymethylbilane. 4 Porphobilinogen + H2O <=> Hydroxymethylbilane + 4 Ammonia (R00084, EC 2.5.1.61). Catalysed by hydroxymethylbilane synthase: hmbsb (135546074), hmbsa (135550189), 135552543.
4) Hydroxymethylbilane => Uroporphyrinogen III. Hydroxymethylbilane <=> Uroporphyrinogen III + H2O (R03165, EC 4.2.1.75). Catalysed by uroporphyrinogen-III synthase: uros (135532152).
5) Uroporphyrinogen III => Coproporphyrinogen III. Uroporphyrinogen III <=> Coproporphyrinogen III + 4 CO2 (R03197, EC 4.1.1.37). Catalysed by uroporphyrinogen decarboxylase: 135513912, 135558713.
6) Coproporphyrinogen III => Protoporphyrinogen IX. Coproporphyrinogen III + Oxygen <=> Protoporphyrinogen IX + 2 CO2 + 2 H2O (R03220, EC 1.3.3.3). Catalysed by coproporphyrinogen III oxidase: 135512555, 135524743.
7) Protoporphyrinogen IX => Protoporphyrin. Protoporphyrinogen IX + 3 Oxygen <=> Protoporphyrin + 3 Hydrogen peroxide (R03222, EC 1.3.3.4). Catalysed by protoporphyrinogen/coproporphyrinogen III oxidase: ppox (135520443), 135522044.
8) Protoporphyrin => Heme. Protoporphyrin + Fe2+ <=> Heme + 2 H+ (R00310, EC 4.98.1.1). Catalysed by protoporphyrin/coproporphyrin ferrochelatase: fech (135518419).

[Heme biosynthesis, bacteria, glutamyl-tRNA => coproporphyrin III => heme (module M00926, partly present)]
1) L-Glutamyl-tRNA(Glu) => (S)-4-Amino-5-oxopentanoate. Reaction R04109. No gene is listed for this step.
2) (S)-4-Amino-5-oxopentanoate => 5-Aminolevulinate. Reaction R02272. No gene is listed for this step.
3) 5-Aminolevulinate => Porphobilinogen. Reaction R00036 (135518002, 135544488), as in step 2 of module M00868.
4) Porphobilinogen => Hydroxymethylbilane. Reaction R00084 (hmbsb, hmbsa, 135552543), as in step 3 of module M00868.
5) Hydroxymethylbilane => Uroporphyrinogen III. Reaction R03165 (uros), as in step 4 of module M00868.
6) Uroporphyrinogen III => Coproporphyrinogen III. Reaction R03197 (135513912, 135558713), as in step 5 of module M00868.
7) Coproporphyrinogen III => Coproporphyrin III. Coproporphyrinogen III + 3 Oxygen <=> Coproporphyrin III + 3 Hydrogen peroxide (R04178, EC 1.3.3.15). Catalysed by protoporphyrinogen/coproporphyrinogen III oxidase: ppox, 135522044.
8) Coproporphyrin III => Fe-coproporphyrin III. Fe-coproporphyrin III + 2 H+ <=> Coproporphyrin III + Fe2+ (R11329, EC 4.99.1.9). Catalysed by protoporphyrin/coproporphyrin ferrochelatase: fech.
9) Fe-coproporphyrin III => Heme. Reaction R11522. No gene is listed for this step.

[Further reactions]
- L-Glutamate => L-Glutamyl-tRNA(Glu). tRNA(Glu) + L-Glutamate + ATP <=> L-Glutamyl-tRNA(Glu) + Diphosphate + AMP (R05578, EC 6.1.1.17). Catalysed by glutamyl-tRNA synthetase: 135530947, 135534384; bifunctional glutamyl/prolyl-tRNA synthetase: 135506238, eprs1 (135526152).
- Cob(II)yrinate a,c diamide => Adenosyl cobyrinate a,c diamide. 2 ATP + 2 Cob(II)yrinate a,c diamide + [Reduced NADPH---hemoprotein reductase] <=> 2 Triphosphate + 2 Adenosyl cobyrinate a,c diamide + [Oxidized NADPH---hemoprotein reductase] (R12184, EC 2.5.1.17). Catalysed by cob(I)alamin adenosyltransferase: mmab (135514351).
- Cob(I)yrinate a,c diamide => Adenosyl cobyrinate a,c diamide. Cob(I)yrinate a,c diamide + ATP <=> Adenosyl cobyrinate a,c diamide + Triphosphate (R05220, EC 2.5.1.17). Catalysed by cob(I)alamin adenosyltransferase: mmab.
- Uroporphyrinogen I => Coproporphyrinogen I. Uroporphyrinogen I <=> Coproporphyrinogen I + 4 CO2 (R04972, EC 4.1.1.37). Catalysed by uroporphyrinogen decarboxylase: 135513912, 135558713.
- Heme <=> Biliverdin + Fe2+. Heme + 3 [Reduced NADPH---hemoprotein reductase] + 3 Oxygen <=> Biliverdin + CO + Fe2+ + 3 [Oxidized NADPH---hemoprotein reductase] + 3 H2O (R00311, EC 1.14.14.18). Catalysed by heme oxygenase 1: 135535691, hmox1a (135554325); heme oxygenase 2: hmox2b (135554664).
- Fe2+ => Fe3+. Oxygen + 4 Fe2+ + 4 H+ <=> 4 Fe3+ + 2 H2O (R00078, EC 1.16.3.1). Catalysed by ferritin heavy chain: zgc:56095 (135504868), 135508880, 135533990, 135533991, 135533992, 135535374, 135535375, 135550293, 135555922, 135555923, 135555924, 135555925, 135555926, 135555928, 135555929, 135555930, 135555931, 135555933, 135555934, 135555935, 135555936, 135555937, 135555938, 135555939, 135555940, 135555941, 135555942, 135555944, 135555945, 135555947, 135555948, 135555949, 135555950, 135555951, 135558060; ceruloplasmin: cp (135513255); hephaestin: hephl1b (135543698); frataxin: fxn (135513770).
- Biliverdin => Bilirubin. Bilirubin + NAD+ <=> Biliverdin + NADH + H+ (R02391, EC 1.3.1.24). Catalysed by biliverdin reductase: 135513482, 135558755; biliverdin reductase / flavin reductase: 135546137, 135552619.
- Bilirubin => Bilirubin beta-diglucuronide. 2 UDP-glucuronate + Bilirubin <=> 2 UDP + Bilirubin beta-diglucuronide (R02389, EC 2.4.1.17). Catalysed by glucuronosyltransferase: 135504086, 135504103, 135504810, 135508946, 135508947, 135510528, 135516392, 135517493, 135528127, 135531268, 135539240, 135539347, ugt5g2 (135543778), 135547190, 135547318, 135547849, 135548044, 135548184, 135548194, 135548206, 135548232, 135548239, 135548475, 135551100, 135551101, 135558301.
- Bilirubin beta-diglucuronide => D-Urobilinogen. Bilirubin beta-diglucuronide + 2 H2O + 3 Reduced acceptor <=> D-Urobilinogen + 2 D-Glucuronate + 3 Acceptor (R04979, EC 3.2.1.31). Catalysed by beta-glucuronidase: 135531990, 135548755.
- Biliverdin => Bilirubin. Bilirubin + NADP+ <=> Biliverdin + NADPH + H+ (R02393, EC 1.3.1.24). Catalysed by biliverdin reductase: 135513482, 135558755; biliverdin reductase / flavin reductase: 135546137, 135552619.
- Heme => Cytochrome c. Cytochrome c <=> Apocytochrome c + Heme (R02480, EC 4.4.1.17). Catalysed by cytochrome c heme-lyase: 135522684, 135558581.
- Heme => Heme O. Heme + H2O + trans,trans-Farnesyl diphosphate <=> Heme O + Diphosphate (R07411, EC 2.5.1.141). Catalysed by heme o synthase: cox10 (135523599).
- Heme O => Heme A. Heme O + H2O + 2 Acceptor <=> Heme A + 2 Reduced acceptor (R07412, EC 1.17.99.9). Catalysed by heme a synthase: cox15 (135512494).
- Cob(I)alamin => Cobamide coenzyme. ATP + Cob(I)alamin <=> Triphosphate + Cobamide coenzyme (R01492, EC 2.5.1.17). Catalysed by cob(I)alamin adenosyltransferase: mmab.
- Cobinamide => Adenosyl cobinamide. ATP + Cobinamide <=> Triphosphate + Adenosyl cobinamide (R07268, EC 2.5.1.17). Catalysed by cob(I)alamin adenosyltransferase: mmab.

[Modules complete in this genome]
- Heme biosynthesis, animals and fungi, glycine => heme (M00868)
